7,8-dihydroneopterin triphosphate biosynthesis in Cocleimonas flava

Class: Cofactor biosynthesis. Proteins placed by automatic annotation (unreviewed entries).

Sub-pathway: 7,8-dihydroneopterin triphosphate from GTP
Step 1 of 1: GTP cyclohydrolase I (EC 3.5.4.16). Genes: folE (EV695_1616, A0A4R1F3I9), folE2 (EV695_0708, A0A4R1FAB5)
  GTP + H2O = 7,8-dihydroneopterin 3'-triphosphate + formate + H(+) [RHEA:17473]
